One subsystem of EMBL GEMs Chryseobacterium haifense DSM 19056, a genome-scale metabolic model of Chryseobacterium haifense DSM 19056: 3 reactions and 2 genes.
The model file names no subsystems; reactions are grouped by the subsystem or pathway that their identifiers have in BiGG, VMH, KEGG or MetaCyc, so a group may be only a fragment of its pathway.

reaction | equation | compartment | EC | gene rule | PMID
Aminoacetaldehyde oxidation | Aminoacetaldehyde + H2O + Nicotinamide adenine dinucleotide → Glycine + 2 H+ + Nicotinamide adenine dinucleotide - reduced | cytosol | - | WP_088264718.1 | -
Adenosine 5'-phosphosulfate reductase; | Adenosine 5'-phosphosulfate + Reduced thioredoxin → AMP + 2 H+ + Sulfite + Oxidized thioredoxin | cytosol | 1.8.4.10 | WP_031501927.1 | -
Thiosulfate Reductase | 2 Reduced glutathione + Thiosulfate ⇌ Oxidized glutathione + Hydrogen sulfide + Sulfite | cytosol | 2.8.1.3 | - | -

Subsystem: Sulfur metabolism